Regulon: LOC107423602 targets
Species: Ziziphus jujuba
Database: PlantRegMap
Product: homeobox-leucine zipper protein ANTHOCYANINLESS 2
Method: promoter motif matches that lie in conserved elements or pass the FunTFBS conservation filter

Targets with a functional binding site (FunTFBS) (7):
LOC107432091, LOC107411380, LOC107433281, LOC107432090, LOC107423139, LOC107416344, LOC107410909

Targets with a motif in a conserved element (18):
LOC107429993 LOC107426997 LOC107416202 LOC107435778 LOC107433935 LOC107434299 LOC107411110 LOC107417964 LOC107423913 LOC107433273 LOC107434867 TRNAG-GCC LOC107432529 LOC107421306 LOC107417172 LOC107432947 LOC107423072 LOC107410980
